Galactose metabolism in Mycobacterium sinense E1572
Subsystem of EMBL GEMs Mycobacterium sinense E1572, a genome-scale metabolic model of Mycobacterium sinense E1572. It holds 3 reactions.
The model file names no subsystems; reactions are grouped by the subsystem or pathway that their identifiers have in BiGG, VMH, KEGG or MetaCyc, so a group may be only a fragment of its pathway.

1. Galactose 1 phosphate uridylyltransferase (GALT), EC 2.7.7.64
   Alpha-D-Galactose 1-phosphate + H+ + UTP <-> Diphosphate + UDPgalactose  (cytosol)

2. Beta-glucuronidase (tryptophanyl) (GLCAASE3)
   H2O + Tryptophanyl-beta-D-glucuronide -> D-Glucuronate + H+ + L-Tryptophan  (cytosol)

3. Glucuronosyltransferase (tryptophanyl) (GLCURT)
   L-Tryptophan + UDP-D-glucuronate <-> UDP + Tryptophanyl-beta-D-glucuronide  (cytosol)